Citrate cycle (TCA cycle) - Pigmentibacter ruber GTC16762
KEGG pathway prur00020
Organism: Pigmentibacter ruber GTC16762
Derived from the reference map by orthology, which does not show that the pathway is active here.
Only part of this genome's gene assignments is listed here.
Class: Metabolism > Carbohydrate metabolism

Reactions
Enzyme N6-(dihydrolipoyl)lysine <=> Enzyme N6-(lipoyl)lysine. Enzyme N6-(dihydrolipoyl)lysine + NAD+ <=> Enzyme N6-(lipoyl)lysine + NADH + H+ (R07618, EC 1.8.1.4). Catalysed by dihydrolipoyl dehydrogenase: lpdA (GTC16762_20930).
Succinyl-CoA <=> Succinate. ATP + Succinate + CoA <=> ADP + Orthophosphate + Succinyl-CoA (R00405, EC 6.2.1.5). Catalysed by succinyl-CoA synthetase alpha subunit: sucD (GTC16762_03340).
Fumarate <=> (S)-Malate. (S)-Malate <=> Fumarate + H2O (R01082, EC 4.2.1.2). Catalysed by fumarate hydratase, class II: fumC (GTC16762_07760).
